A KEGG organism pathway
Organism: Methylovulum psychrotolerans (Prokaryotes > Bacteria > other Gammaproteobacteria > Methylovulum)
Derived from the reference map by orthology, which does not show that the pathway is active here.

[Reactions]
L-Tyrosine <=> 3-(4-Hydroxyphenyl)pyruvate. L-Tyrosine + 2-Oxoglutarate <=> 3-(4-Hydroxyphenyl)pyruvate + L-Glutamate (R00734, EC 2.6.1.1, 2.6.1.9). Catalysed by aspartate aminotransferase: CEK71_05565; histidinol-phosphate aminotransferase: CEK71_09765, CEK71_16065.
L-Tyrosine => 3,4-Dihydroxy-L-phenylalanine. L-Tyrosine + Oxygen <=> 3,4-Dihydroxy-L-phenylalanine + H2O (R00731, EC 1.14.18.1). Catalysed by tyrosinase: CEK71_19595.
5,6-Dihydroxyindole => Indole-5,6-quinone. 2 5,6-Dihydroxyindole + Oxygen <=> 2 Indole-5,6-quinone + 2 H2O (R04884, EC 1.14.18.1). Catalysed by tyrosinase: CEK71_19595.
L-Tyrosine => Dopaquinone. 3,4-Dihydroxy-L-phenylalanine + L-Tyrosine + Oxygen <=> Dopaquinone + 3,4-Dihydroxy-L-phenylalanine + H2O (R02078, EC 1.14.18.1). Catalysed by tyrosinase: CEK71_19595.
Succinate semialdehyde => Succinate. Succinate semialdehyde + NAD+ + H2O <=> Succinate + NADH + H+ (R00713, EC 1.2.1.16). Catalysed by succinate-semialdehyde dehydrogenase / glutarate-semialdehyde dehydrogenase: CEK71_11450.
Succinate semialdehyde => Succinate. Succinate semialdehyde + NADP+ + H2O <=> Succinate + NADPH + H+ (R00714, EC 1.2.1.16, 1.2.1.79). Catalysed by succinate-semialdehyde dehydrogenase / glutarate-semialdehyde dehydrogenase: CEK71_11450.
3,4-Dihydroxyphenylethyleneglycol <=> 3,4-Dihydroxymandelaldehyde. 3,4-Dihydroxyphenylethyleneglycol + NAD+ <=> 3,4-Dihydroxymandelaldehyde + NADH + H+ (R04880, EC 1.1.1.1). Catalysed by alcohol dehydrogenase, propanol-preferring: CEK71_11435.

The pathway described above: Tyrosine metabolism - Methylovulum psychrotolerans
KEGG pathway mpsy00350
Class: Metabolism > Amino acid metabolism
